Organism: Actinocatenispora rupis. Proteins placed by automatic annotation (unreviewed entries).

Sub-pathway: L-valine from pyruvate
Step 1 of 4: acetolactate synthase (EC 2.2.1.6). Genes: ilvB (Aru02nite_53030, A0A8J3NG29)
  2 pyruvate + H(+) = (2S)-2-acetolactate + CO2 [RHEA:25249]
Step 2 of 4: ketol-acid reductoisomerase (NADP(+)) (EC 1.1.1.86); ketol-acid reductoisomerase [NAD(P)(+)] (EC 1.1.1.383). Genes: ilvC (Aru02nite_53020, A0A8J3JEF1)
  (2R)-2,3-dihydroxy-3-methylbutanoate + NADP(+) = (2S)-2-acetolactate + NADPH + H(+) [RHEA:22068]
  (2R,3R)-2,3-dihydroxy-3-methylpentanoate + NADP(+) = (S)-2-ethyl-2-hydroxy-3-oxobutanoate + NADPH + H(+) [RHEA:13493]
Step 3 of 4: dihydroxy-acid dehydratase (EC 4.2.1.9). Genes: ilvD (Aru02nite_53040, A0A8J3J498)
  (2R,3R)-2,3-dihydroxy-3-methylpentanoate = (S)-3-methyl-2-oxopentanoate + H2O [RHEA:27694]
  (2R)-2,3-dihydroxy-3-methylbutanoate = 3-methyl-2-oxobutanoate + H2O [RHEA:24809]
Step 4 of 4: branched-chain-amino-acid transaminase (EC 2.6.1.42). Genes: ilvE (Aru02nite_52990, A0A8J3J9N7)
  L-valine + 2-oxoglutarate = 3-methyl-2-oxobutanoate + L-glutamate [RHEA:24813]
  L-leucine + 2-oxoglutarate = 4-methyl-2-oxopentanoate + L-glutamate [RHEA:18321]
  L-isoleucine + 2-oxoglutarate = (S)-3-methyl-2-oxopentanoate + L-glutamate [RHEA:24801]

Not placed at a step:
Other members. Genes: Aru02nite_68360 (A0A8J3JCJ1)

Pathway: L-valine biosynthesis (amino-acid biosynthesis) in Actinocatenispora rupis.
